Tricarboxylic acid cycle in Dyella telluris

Class: Carbohydrate metabolism. Proteins placed by automatic annotation (unreviewed entries).

Sub-pathway: isocitrate from oxaloacetate
Step 1 of 2: citrate synthase (unknown stereospecificity) (EC 2.3.3.16); citrate (Si)-synthase (EC 2.3.3.1). Genes: H8F01_12710 (A0A7G8PZN5)
  oxaloacetate + acetyl-CoA + H2O = citrate + CoA + H(+) [RHEA:16845]
Step 1 of 2: citrate synthase (unknown stereospecificity) (EC 2.3.3.16); citrate (Si)-synthase (EC 2.3.3.1); 2-methylcitrate synthase (EC 2.3.3.5). Genes: prpC (H8F01_02225, A0A7G8Q5E6)
  oxaloacetate + acetyl-CoA + H2O = citrate + CoA + H(+) [RHEA:16845]
  propanoyl-CoA + oxaloacetate + H2O = (2S,3S)-2-methylcitrate + CoA + H(+) [RHEA:23780]
Step 2 of 2: aconitate hydratase (EC 4.2.1.3). Genes: acnA (H8F01_18480, A0A7G8Q2M4)
  citrate = D-threo-isocitrate [RHEA:10336]
Step 2 of 2: aconitate hydratase (EC 4.2.1.3); 2-methylisocitrate dehydratase (EC 4.2.1.99). Genes: H8F01_18485 (A0A7G8Q2M5)
  citrate = D-threo-isocitrate [RHEA:10336]
  (2S,3R)-3-hydroxybutane-1,2,3-tricarboxylate = 2-methyl-cis-aconitate + H2O [RHEA:17941]

Sub-pathway: succinate from succinyl-CoA (ligase route)
Step 1 of 1: succinate--CoA ligase (ADP-forming) (EC 6.2.1.5); succinate--CoA ligase (GDP-forming) (EC 6.2.1.4). Genes: sucD (H8F01_13580, A0A7G8Q044), sucC (H8F01_13575, A0A7G8QAL7)
  succinate + ATP + CoA = succinyl-CoA + ADP + phosphate [RHEA:17661]
  GTP + succinate + CoA = succinyl-CoA + GDP + phosphate [RHEA:22120]

Sub-pathway: fumarate from succinate (eukaryal route)
Step 1 of 1: succinate dehydrogenase (EC 1.3.5.1). Genes: H8F01_17335 (A0A7G8Q217)
  a quinone + succinate = fumarate + a quinol [RHEA:40523]

Sub-pathway: (S)-malate from fumarate
Step 1 of 1: fumarate hydratase (EC 4.2.1.2). Genes: fumC (H8F01_17830, A0A7G8Q2A6)
  (S)-malate = fumarate + H2O [RHEA:12460]

Not placed at a step:
Other members. Genes: sdhD (H8F01_17330, A0A7G8Q216)
